Organism: Pseudoalteromonas piratica. Proteins placed by automatic annotation (unreviewed entries).

Sub-pathway: (R)-pantoate from 3-methyl-2-oxobutanoate
Step 1 of 2: 3-methyl-2-oxobutanoate hydroxymethyltransferase (EC 2.1.2.11). Genes: panB (OM33_05840, A0A0A7EDM3)
  (6R)-5,10-methylene-5,6,7,8-tetrahydrofolate + 3-methyl-2-oxobutanoate + H2O = 2-dehydropantoate + (6S)-5,6,7,8-tetrahydrofolate [RHEA:11824]
Step 2 of 2: 2-dehydropantoate 2-reductase (EC 1.1.1.169). Genes: OM33_00890 (A0A0A7EJK3)
  (R)-pantoate + NADP(+) = 2-dehydropantoate + NADPH + H(+) [RHEA:16233]

Sub-pathway: (R)-pantothenate from (R)-pantoate and beta-alanine
Step 1 of 1: pantoate--beta-alanine ligase (AMP-forming) (EC 6.3.2.1). Genes: panC (OM33_05835, A0A0A7EDW1)
  (R)-pantoate + beta-alanine + ATP = (R)-pantothenate + AMP + diphosphate + H(+) [RHEA:10912]

Pathway: (R)-pantothenate biosynthesis (cofactor biosynthesis) in Pseudoalteromonas piratica.
